# Nucleotide metabolism > pyrimidines > catabolism > pseudouridine catabolic pathway > pseudouridine monophosphate glycosylase (PUMY)

Organism: Brassica oleracea
Source: MapMan bin assignment (PLAZA 5.0)

Genes assigned to this bin (1):
- BolC5t32085H

Identifier: 6.2.4.7.2
Parent bin: Nucleotide metabolism > pyrimidines > catabolism > pseudouridine catabolic pathway
